One subsystem of EMBL GEMs Acidiphilium angustum ATCC 35903, a genome-scale metabolic model of Acidiphilium angustum ATCC 35903: 11 reactions and 7 genes.
The model file names no subsystems; reactions are grouped by the subsystem or pathway that their identifiers have in BiGG, VMH, KEGG or MetaCyc, so a group may be only a fragment of its pathway.

1. Murein D,D-carboxypeptidase (murein5p3p) (periplasm), EC 3.4.16.4
   H2O + Two linked disacharide pentapeptide and tripeptide murein units (uncrosslinked, middle of chain) → D-Alanine + Two linked disacharide tetrapeptide and tripeptide murein units (uncrosslinked, middle of chain)  (periplasm)
   Genes: WP_029313581.1 or WP_081849240.1

2. Murein polymerizing transglycosylase
   2 Undecaprenyl-diphospho-N-acetylmuramoyl-(N-acetylglucosamine)-L-ala-D-glu-meso-2,6-diaminopimeloyl-D-ala-D-ala [cytosol] → 2 H+ [cytosol] + 2 Undecaprenyl diphosphate [cytosol] + Two linked disacharide pentapeptide murein units (uncrosslinked, middle of chain) [periplasm]
   Genes: WP_029312958.1 or WP_029312968.1 or WP_035234213.1 or (WP_029312789.1 and WP_035234213.1)

3. Murein crosslinking transpeptidase 1A:(A2pm->D-ala) (periplasm)
   Two linked disacharide pentapeptide murein units (uncrosslinked, middle of chain) → D-Alanine + Two disacharide linked murein units, pentapeptide crosslinked tetrapeptide (A2pm->D-ala) (middle of chain)  (periplasm)
   Genes: WP_029312958.1 or WP_051657404.1

4. Murein D,D-carboxypeptidase (murein5px4p) (periplasm), EC 3.4.16.4
   H2O + Two disacharide linked murein units, pentapeptide crosslinked tetrapeptide (A2pm->D-ala) (middle of chain) → D-Alanine + Two disacharide linked murein units, tetrapeptide corsslinked tetrapeptide (A2pm->D-ala) (middle of chain)  (periplasm)
   Genes: WP_029313581.1 or WP_081849240.1

5. Murein crosslinking transpeptidase 1B:(A2pm->A2pm) (periplasm)
   Two linked disacharide pentapeptide murein units (uncrosslinked, middle of chain) → D-Alanyl-D-alanine + Two disacharide linked murein units, pentapeptide corsslinked tripeptide (A2pm->A2pm) (middle of chain)  (periplasm)
   Genes: WP_051657404.1

6. Murein L,D-carboxypeptidase (murein5px3p) (periplasm), EC 3.4.17.13
   H2O + Two disacharide linked murein units, pentapeptide corsslinked tripeptide (A2pm->A2pm) (middle of chain) → D-Alanyl-D-alanine + Two disacharide linked murein units, tripeptide crosslinked tripeptide (A2pm->A2pm) (middle of chain)  (periplasm)

7. Murein D,D-carboxypeptidase (murein5p5p) (periplasm), EC 3.4.16.4
   H2O + Two linked disacharide pentapeptide murein units (uncrosslinked, middle of chain) → D-Alanine + Two linked disacharide pentapeptide and tetrapeptide murein units (uncrosslinked, middle of chain)  (periplasm)
   Genes: WP_029313581.1 or WP_081849240.1

8. Murein D,D-carboxypeptidase (murein5p4p) (periplasm), EC 3.4.16.4
   H2O + Two linked disacharide pentapeptide and tetrapeptide murein units (uncrosslinked, middle of chain) → D-Alanine + Two linked disacharide tetrapeptide murein units (uncrosslinked, middle of chain)  (periplasm)
   Genes: WP_029313581.1 or WP_081849240.1

9. Murein polymerizing transglycosylase 2 (three linked units)
   Undecaprenyl-diphospho-N-acetylmuramoyl-(N-acetylglucosamine)-L-ala-D-glu-meso-2,6-diaminopimeloyl-D-ala-D-ala [cytosol] + Two linked disacharide pentapeptide murein units (uncrosslinked, middle of chain) [periplasm] → H+ [cytosol] + Undecaprenyl diphosphate [cytosol] + Three linked disacharide pentapeptide murein units (uncrosslinked, middle of chain) [periplasm]
   Genes: WP_035234213.1 or (WP_029312789.1 and WP_035234213.1)

10. Murein crosslinking transpeptidase 1A:(A2pm->D-ala) (periplasm)
   Three linked disacharide pentapeptide murein units (uncrosslinked, middle of chain) → 2 D-Alanine + Three disacharide linked murein units (pentapeptide crosslinked tetrapeptide (A2pm->D-ala) tetrapeptide corsslinked tetrapeptide (A2pm->D-ala)) (middle of chain)  (periplasm)
   Genes: WP_029312958.1 or WP_051657404.1

11. Murein D,D-carboxypeptidase (murein5px4px4p) (periplasm), EC 3.4.16.4
   H2O + Three disacharide linked murein units (pentapeptide crosslinked tetrapeptide (A2pm->D-ala) tetrapeptide corsslinked tetrapeptide (A2pm->D-ala)) (middle of chain) → D-Alanine + Three disacharide linked murein units (tetrapeptide crosslinked tetrapeptide (A2pm->D-ala) & tetrapeptide corsslinked tetrapeptide (A2pm->D-ala)) (middle of chain)  (periplasm)
   Genes: WP_029313581.1 or WP_081849240.1

Subsystem: Murein Biosynthesis